Selenocysteinyl-tRNA(Sec) biosynthesis in Brenneria corticis

Class: Aminoacyl-tRNA biosynthesis. Proteins placed by automatic annotation (unreviewed entries).

Sub-pathway: L-seryl-tRNA(Sec) from L-serine and tRNA(Sec)
Step 1 of 1: serine--tRNA ligase (EC 6.1.1.11). Genes: serS (DDT56_07260, A0A2U1U6X2)
  tRNA(Ser) + L-serine + ATP = L-seryl-tRNA(Ser) + AMP + diphosphate + H(+) [RHEA:12292]
  tRNA(Sec) + L-serine + ATP = L-seryl-tRNA(Sec) + AMP + diphosphate + H(+) [RHEA:42580]
